L-phenylalanine degradation in Hymenobacter glacialis

Class: Amino-acid degradation. Proteins placed by automatic annotation (unreviewed entries).

Other members. Genes: BEN48_08125 (A0A1G1TDF2)
